Pathway: Mismatch repair - Providencia heimbachae
KEGG pathway phei03430
Organism: Providencia heimbachae (Prokaryotes > Bacteria > Enterobacteria > Providencia)
Projected from a reference pathway through KEGG orthologs, so not all of it need apply to this organism.
Class: Genetic Information Processing > Replication and repair

[Genes]
sbcB (NCTC12003_01647): exodeoxyribonuclease I [K01141; EC 3.1.11.1]
ligA (NCTC12003_01476): DNA ligase (NAD+) [K01972; EC 6.5.1.2]
dnaE (NCTC12003_03041): DNA polymerase III subunit alpha [K02337; EC 2.7.7.7]
dnaN (NCTC12003_00002): DNA polymerase III subunit beta [K02338; EC 2.7.7.7]
holC (NCTC12003_03580): DNA polymerase III subunit chi [K02339; EC 2.7.7.7]
holA (NCTC12003_02988): DNA polymerase III subunit delta [K02340; EC 2.7.7.7]
holB (NCTC12003_01670): DNA polymerase III subunit delta' [K02341; EC 2.7.7.7]
dnaQ (NCTC12003_00785): DNA polymerase III subunit epsilon [K02342; EC 2.7.7.7]
dnaX (NCTC12003_01065): DNA polymerase III subunit gamma/tau [K02343; EC 2.7.7.7]
holD (NCTC12003_00620): DNA polymerase III subunit psi [K02344; EC 2.7.7.7]
holE (NCTC12003_01851): DNA polymerase III subunit theta [K02345; EC 2.7.7.7]
ssb (NCTC12003_00543): single-strand DNA-binding protein [K03111]
mutS (NCTC12003_00958): DNA mismatch repair protein MutS [K03555]
mutL (NCTC12003_03679): DNA mismatch repair protein MutL [K03572]
mutH (NCTC12003_01224): DNA mismatch repair protein MutH [K03573]
xseA (NCTC12003_01832): exodeoxyribonuclease VII large subunit [K03601; EC 3.1.11.6]
xseB (NCTC12003_00746): exodeoxyribonuclease VII small subunit [K03602; EC 3.1.11.6]
uvrD_1 (NCTC12003_02280): ATP-dependent DNA helicase UvrD/PcrA/SRS2 [K03657; EC 5.6.2.4]
uvrD_2 (NCTC12003_03708): ATP-dependent DNA helicase UvrD/PcrA/SRS2 [K03657; EC 5.6.2.4]
dam (NCTC12003_00101): DNA adenine methylase [K06223; EC 2.1.1.72]
recJ (NCTC12003_01303): single-stranded-DNA-specific exonuclease [K07462; EC 3.1.-.-]
